Organism: Gossypium raimondii
Source: PlantRegMap (part 1 of 2)
Method: promoter scan with the factor's binding motif, no further support

Genes with the motif in their promoter (2213):
Gorai.001G001800, Gorai.001G002200, Gorai.001G003500, Gorai.001G005600, Gorai.001G009500, Gorai.001G010800, Gorai.001G011400, Gorai.001G012900, Gorai.001G021500, Gorai.001G022900, Gorai.001G023600, Gorai.001G023700, Gorai.001G025400, Gorai.001G027400, Gorai.001G028100, Gorai.001G029800, Gorai.001G035300, Gorai.001G035800, Gorai.001G036800, Gorai.001G037200, Gorai.001G038900, Gorai.001G041300, Gorai.001G043300, Gorai.001G044300, Gorai.001G044900,
Gorai.001G050400, Gorai.001G050900, Gorai.001G054400, Gorai.001G056500, Gorai.001G056700, Gorai.001G061600, Gorai.001G062400, Gorai.001G065100, Gorai.001G067600, Gorai.001G069700, Gorai.001G072200, Gorai.001G073400, Gorai.001G074300, Gorai.001G078900, Gorai.001G080400, Gorai.001G080500, Gorai.001G080800, Gorai.001G082500, Gorai.001G089400, Gorai.001G093100, Gorai.001G095300, Gorai.001G102100, Gorai.001G102200, Gorai.001G109000, Gorai.001G109800,
Gorai.001G111400, Gorai.001G111600, Gorai.001G113400, Gorai.001G114700, Gorai.001G115200, Gorai.001G115400, Gorai.001G115800, Gorai.001G122100, Gorai.001G122200, Gorai.001G128000, Gorai.001G128100, Gorai.001G130500, Gorai.001G130600, Gorai.001G130800, Gorai.001G133900, Gorai.001G134100, Gorai.001G134700, Gorai.001G135200, Gorai.001G140800, Gorai.001G147200, Gorai.001G150000, Gorai.001G150800, Gorai.001G151000, Gorai.001G151700, Gorai.001G153500,
Gorai.001G156900, Gorai.001G157000, Gorai.001G157100, Gorai.001G158500, Gorai.001G158700, Gorai.001G162500, Gorai.001G163000, Gorai.001G164200, Gorai.001G166100, Gorai.001G166300, Gorai.001G166500, Gorai.001G166600, Gorai.001G166800, Gorai.001G167000, Gorai.001G167300, Gorai.001G167500, Gorai.001G168800, Gorai.001G169200, Gorai.001G170000, Gorai.001G170100, Gorai.001G170700, Gorai.001G171300, Gorai.001G171700, Gorai.001G172100, Gorai.001G174200,
Gorai.001G174700, Gorai.001G176200, Gorai.001G177700, Gorai.001G178000, Gorai.001G178400, Gorai.001G178700, Gorai.001G180100, Gorai.001G180600, Gorai.001G181400, Gorai.001G183000, Gorai.001G183400, Gorai.001G185100, Gorai.001G185500, Gorai.001G186500, Gorai.001G188500, Gorai.001G191500, Gorai.001G191800, Gorai.001G194800, Gorai.001G197300, Gorai.001G199800, Gorai.001G200600, Gorai.001G200700, Gorai.001G210000, Gorai.001G210800, Gorai.001G213200,
Gorai.001G219200, Gorai.001G222300, Gorai.001G222400, Gorai.001G223300, Gorai.001G225400, Gorai.001G225500, Gorai.001G228200, Gorai.001G229900, Gorai.001G230900, Gorai.001G233300, Gorai.001G234600, Gorai.001G240000, Gorai.001G240300, Gorai.001G242800, Gorai.001G244300, Gorai.001G244500, Gorai.001G246500, Gorai.001G246800, Gorai.001G247400, Gorai.001G250900, Gorai.001G252300, Gorai.001G253400, Gorai.001G253900, Gorai.001G254100, Gorai.001G255400,
Gorai.001G258700, Gorai.001G260400, Gorai.001G261800, Gorai.001G262500, Gorai.001G263600, Gorai.001G263900, Gorai.001G264700, Gorai.001G265100, Gorai.001G268500, Gorai.001G270300, Gorai.001G270400, Gorai.001G270800, Gorai.001G271000, Gorai.001G271200, Gorai.001G271300, Gorai.001G273300, Gorai.001G274500, Gorai.001G274700, Gorai.001G275300, Gorai.001G276600, Gorai.001G276700, Gorai.001G276800, Gorai.002G001500, Gorai.002G001900, Gorai.002G003000,
Gorai.002G006500, Gorai.002G007700, Gorai.002G011000, Gorai.002G011800, Gorai.002G013300, Gorai.002G015100, Gorai.002G015200, Gorai.002G017400, Gorai.002G020800, Gorai.002G025300, Gorai.002G030300, Gorai.002G032700, Gorai.002G034300, Gorai.002G034700, Gorai.002G037900, Gorai.002G038300, Gorai.002G039000, Gorai.002G039300, Gorai.002G042300, Gorai.002G047500, Gorai.002G048700, Gorai.002G048800, Gorai.002G049600, Gorai.002G052200, Gorai.002G053600,
Gorai.002G057200, Gorai.002G057500, Gorai.002G057600, Gorai.002G059600, Gorai.002G059900, Gorai.002G061000, Gorai.002G061200, Gorai.002G063500, Gorai.002G064200, Gorai.002G064700, Gorai.002G066400, Gorai.002G067100, Gorai.002G067600, Gorai.002G068200, Gorai.002G068700, Gorai.002G072300, Gorai.002G072600, Gorai.002G073700, Gorai.002G073800, Gorai.002G083400, Gorai.002G086200, Gorai.002G086500, Gorai.002G086800, Gorai.002G087000, Gorai.002G087600,
Gorai.002G089900, Gorai.002G090200, Gorai.002G090700, Gorai.002G091100, Gorai.002G092000, Gorai.002G093700, Gorai.002G093800, Gorai.002G095100, Gorai.002G095300, Gorai.002G101500, Gorai.002G103800, Gorai.002G106200, Gorai.002G109900, Gorai.002G112000, Gorai.002G112500, Gorai.002G113500, Gorai.002G113800, Gorai.002G117300, Gorai.002G118400, Gorai.002G119100, Gorai.002G119300, Gorai.002G119600, Gorai.002G120400, Gorai.002G122800, Gorai.002G126500,
Gorai.002G130600, Gorai.002G132600, Gorai.002G134000, Gorai.002G135000, Gorai.002G136200, Gorai.002G137400, Gorai.002G138400, Gorai.002G140100, Gorai.002G141100, Gorai.002G141500, Gorai.002G142400, Gorai.002G144700, Gorai.002G145800, Gorai.002G146100, Gorai.002G149900, Gorai.002G151500, Gorai.002G151700, Gorai.002G152200, Gorai.002G152300, Gorai.002G152900, Gorai.002G153200, Gorai.002G153500, Gorai.002G155000, Gorai.002G156300, Gorai.002G158400,
Gorai.002G159500, Gorai.002G160700, Gorai.002G163100, Gorai.002G166100, Gorai.002G169800, Gorai.002G170200, Gorai.002G171100, Gorai.002G172100, Gorai.002G174200, Gorai.002G176500, Gorai.002G179200, Gorai.002G179300, Gorai.002G180500, Gorai.002G181600, Gorai.002G185100, Gorai.002G186200, Gorai.002G186300, Gorai.002G187400, Gorai.002G187700, Gorai.002G189400, Gorai.002G191700, Gorai.002G193000, Gorai.002G194200, Gorai.002G197400, Gorai.002G200600,
Gorai.002G201000, Gorai.002G203700, Gorai.002G208900, Gorai.002G210000, Gorai.002G210300, Gorai.002G210500, Gorai.002G214100, Gorai.002G214800, Gorai.002G215300, Gorai.002G218400, Gorai.002G219300, Gorai.002G219800, Gorai.002G220500, Gorai.002G226200, Gorai.002G227000, Gorai.002G228500, Gorai.002G229300, Gorai.002G230000, Gorai.002G230600, Gorai.002G233000, Gorai.002G234900, Gorai.002G235000, Gorai.002G237100, Gorai.002G239700, Gorai.002G239900,
Gorai.002G240500, Gorai.002G251000, Gorai.002G261700, Gorai.002G262600, Gorai.002G263600, Gorai.002G266700, Gorai.002G267000, Gorai.002G267500, Gorai.002G267900, Gorai.003G001200, Gorai.003G002500, Gorai.003G002700, Gorai.003G004800, Gorai.003G006500, Gorai.003G011700, Gorai.003G014300, Gorai.003G015700, Gorai.003G016900, Gorai.003G017300, Gorai.003G030900, Gorai.003G031300, Gorai.003G034000, Gorai.003G035200, Gorai.003G036900, Gorai.003G038300,
Gorai.003G038800, Gorai.003G041100, Gorai.003G044700, Gorai.003G045300, Gorai.003G049300, Gorai.003G050600, Gorai.003G054600, Gorai.003G056000, Gorai.003G058500, Gorai.003G060900, Gorai.003G061200, Gorai.003G061800, Gorai.003G062600, Gorai.003G063500, Gorai.003G064300, Gorai.003G065300, Gorai.003G066500, Gorai.003G070100, Gorai.003G071500, Gorai.003G071800, Gorai.003G077500, Gorai.003G077800, Gorai.003G082600, Gorai.003G085600, Gorai.003G085900,
Gorai.003G087700, Gorai.003G093100, Gorai.003G094000, Gorai.003G098200, Gorai.003G100000, Gorai.003G101200, Gorai.003G102200, Gorai.003G102900, Gorai.003G103300, Gorai.003G108100, Gorai.003G109300, Gorai.003G109600, Gorai.003G109800, Gorai.003G111100, Gorai.003G112800, Gorai.003G113400, Gorai.003G119000, Gorai.003G121100, Gorai.003G121700, Gorai.003G125500, Gorai.003G126700, Gorai.003G127300, Gorai.003G130500, Gorai.003G131000, Gorai.003G131100,
Gorai.003G134200, Gorai.003G137300, Gorai.003G139200, Gorai.003G140000, Gorai.003G140100, Gorai.003G142700, Gorai.003G143900, Gorai.003G144600, Gorai.003G145900, Gorai.003G146200, Gorai.003G147200, Gorai.003G149600, Gorai.003G153000, Gorai.003G156500, Gorai.003G156700, Gorai.003G156900, Gorai.003G158500, Gorai.003G158600, Gorai.003G158800, Gorai.003G160100, Gorai.003G160600, Gorai.003G162800, Gorai.003G171300, Gorai.003G172200, Gorai.003G175200,
Gorai.003G175800, Gorai.003G177400, Gorai.003G178100, Gorai.003G179000, Gorai.003G180600, Gorai.003G181800, Gorai.003G182900, Gorai.004G003300, Gorai.004G012100, Gorai.004G013200, Gorai.004G017700, Gorai.004G018000, Gorai.004G018100, Gorai.004G022900, Gorai.004G024600, Gorai.004G024700, Gorai.004G026900, Gorai.004G027300, Gorai.004G027600, Gorai.004G030300, Gorai.004G033900, Gorai.004G034600, Gorai.004G036200, Gorai.004G037600, Gorai.004G039100,
Gorai.004G041300, Gorai.004G041800, Gorai.004G044900, Gorai.004G049100, Gorai.004G053300, Gorai.004G053700, Gorai.004G053800, Gorai.004G053900, Gorai.004G056700, Gorai.004G063800, Gorai.004G067400, Gorai.004G069300, Gorai.004G070200, Gorai.004G073400, Gorai.004G073900, Gorai.004G075500, Gorai.004G075700, Gorai.004G076300, Gorai.004G076900, Gorai.004G077200, Gorai.004G081500, Gorai.004G083000, Gorai.004G086600, Gorai.004G087600, Gorai.004G087700,
Gorai.004G088800, Gorai.004G089200, Gorai.004G092200, Gorai.004G092600, Gorai.004G092700, Gorai.004G094200, Gorai.004G096600, Gorai.004G096700, Gorai.004G097500, Gorai.004G098400, Gorai.004G099000, Gorai.004G099300, Gorai.004G099500, Gorai.004G099900, Gorai.004G101100, Gorai.004G103800, Gorai.004G106700, Gorai.004G106800, Gorai.004G108900, Gorai.004G109300, Gorai.004G110600, Gorai.004G113000, Gorai.004G115300, Gorai.004G118100, Gorai.004G119600,
Gorai.004G120200, Gorai.004G120700, Gorai.004G122200, Gorai.004G122300, Gorai.004G124300, Gorai.004G124700, Gorai.004G124900, Gorai.004G125600, Gorai.004G126900, Gorai.004G128200, Gorai.004G128500, Gorai.004G128700, Gorai.004G129100, Gorai.004G129200, Gorai.004G129700, Gorai.004G130900, Gorai.004G137000, Gorai.004G137600, Gorai.004G138300, Gorai.004G145500, Gorai.004G146400, Gorai.004G147300, Gorai.004G148600, Gorai.004G149000, Gorai.004G151400,
Gorai.004G152200, Gorai.004G152300, Gorai.004G154600, Gorai.004G154900, Gorai.004G155600, Gorai.004G155700, Gorai.004G156300, Gorai.004G158700, Gorai.004G159400, Gorai.004G160100, Gorai.004G160700, Gorai.004G164600, Gorai.004G165900, Gorai.004G166000, Gorai.004G167800, Gorai.004G168700, Gorai.004G168800, Gorai.004G169000, Gorai.004G170600, Gorai.004G173700, Gorai.004G174000, Gorai.004G175200, Gorai.004G179600, Gorai.004G180000, Gorai.004G180400,
Gorai.004G182500, Gorai.004G183900, Gorai.004G184900, Gorai.004G185000, Gorai.004G187800, Gorai.004G188200, Gorai.004G188300, Gorai.004G188500, Gorai.004G194800, Gorai.004G195400, Gorai.004G198900, Gorai.004G199000, Gorai.004G200400, Gorai.004G201100, Gorai.004G201300, Gorai.004G201600, Gorai.004G202900, Gorai.004G204600, Gorai.004G204700, Gorai.004G205500, Gorai.004G206200, Gorai.004G206900, Gorai.004G209800, Gorai.004G210300, Gorai.004G210700,
Gorai.004G211700, Gorai.004G214300, Gorai.004G218300, Gorai.004G219300, Gorai.004G219400, Gorai.004G223900, Gorai.004G226300, Gorai.004G236500, Gorai.004G238000, Gorai.004G238300, Gorai.004G239200, Gorai.004G242000, Gorai.004G244100, Gorai.004G245400, Gorai.004G246700, Gorai.004G246800, Gorai.004G246900, Gorai.004G254500, Gorai.004G256200, Gorai.004G260100, Gorai.004G265500, Gorai.004G270600, Gorai.004G276700, Gorai.004G280800, Gorai.004G284200,
Gorai.004G286800, Gorai.004G287200, Gorai.004G287400, Gorai.004G288300, Gorai.004G288600, Gorai.004G291500, Gorai.004G291900, Gorai.005G000600, Gorai.005G001900, Gorai.005G002000, Gorai.005G004700, Gorai.005G005200, Gorai.005G009800, Gorai.005G013000, Gorai.005G013100, Gorai.005G013300, Gorai.005G015000, Gorai.005G017000, Gorai.005G017100, Gorai.005G017500, Gorai.005G020500, Gorai.005G020700, Gorai.005G021500, Gorai.005G023600, Gorai.005G023900,
Gorai.005G030500, Gorai.005G031700, Gorai.005G033300, Gorai.005G034200, Gorai.005G035200, Gorai.005G036800, Gorai.005G042800, Gorai.005G045300, Gorai.005G045700, Gorai.005G049400, Gorai.005G049700, Gorai.005G051200, Gorai.005G053400, Gorai.005G053900, Gorai.005G059200, Gorai.005G061300, Gorai.005G062000, Gorai.005G067800, Gorai.005G068100, Gorai.005G069900, Gorai.005G070000, Gorai.005G070700, Gorai.005G071900, Gorai.005G072200, Gorai.005G072300,
Gorai.005G076100, Gorai.005G076600, Gorai.005G078200, Gorai.005G078400, Gorai.005G081800, Gorai.005G084600, Gorai.005G092300, Gorai.005G094000, Gorai.005G094600, Gorai.005G095000, Gorai.005G095400, Gorai.005G096600, Gorai.005G098200, Gorai.005G100500, Gorai.005G102400, Gorai.005G104100, Gorai.005G108400, Gorai.005G108500, Gorai.005G108900, Gorai.005G109000, Gorai.005G112100, Gorai.005G114500, Gorai.005G114600, Gorai.005G116500, Gorai.005G116800,
Gorai.005G117100, Gorai.005G122100, Gorai.005G127900, Gorai.005G129500, Gorai.005G130000, Gorai.005G130100, Gorai.005G130600, Gorai.005G131900, Gorai.005G132100, Gorai.005G132200, Gorai.005G138100, Gorai.005G138900, Gorai.005G140300, Gorai.005G140700, Gorai.005G141500, Gorai.005G143500, Gorai.005G143900, Gorai.005G144500, Gorai.005G145300, Gorai.005G148500, Gorai.005G152400, Gorai.005G155400, Gorai.005G156900, Gorai.005G163400, Gorai.005G166600,
Gorai.005G167200, Gorai.005G168000, Gorai.005G177300, Gorai.005G178000, Gorai.005G178100, Gorai.005G178300, Gorai.005G184100, Gorai.005G184600, Gorai.005G186300, Gorai.005G187200, Gorai.005G192900, Gorai.005G193000, Gorai.005G196700, Gorai.005G197800, Gorai.005G198800, Gorai.005G199800, Gorai.005G201200, Gorai.005G205800, Gorai.005G207500, Gorai.005G207800, Gorai.005G208200, Gorai.005G214100, Gorai.005G215600, Gorai.005G217400, Gorai.005G217800,
Gorai.005G218200, Gorai.005G219000, Gorai.005G219300, Gorai.005G219400, Gorai.005G227800, Gorai.005G229500, Gorai.005G232700, Gorai.005G232900, Gorai.005G233700, Gorai.005G234200, Gorai.005G236500, Gorai.005G237300, Gorai.005G238100, Gorai.005G239100, Gorai.005G239200, Gorai.005G240300, Gorai.005G240900, Gorai.005G242000, Gorai.005G243000, Gorai.005G245600, Gorai.005G250100, Gorai.005G251300, Gorai.005G257800, Gorai.005G257900, Gorai.005G258700,
Gorai.005G262500, Gorai.005G262600, Gorai.005G264100, Gorai.005G264600, Gorai.005G266300, Gorai.005G268300, Gorai.006G002000, Gorai.006G002300, Gorai.006G006800, Gorai.006G010500, Gorai.006G015000, Gorai.006G030400, Gorai.006G031400, Gorai.006G031800, Gorai.006G034800, Gorai.006G035300, Gorai.006G036300, Gorai.006G039600, Gorai.006G040200, Gorai.006G040600, Gorai.006G041500, Gorai.006G041700, Gorai.006G042900, Gorai.006G044000, Gorai.006G044300,
Gorai.006G045900, Gorai.006G046400, Gorai.006G049000, Gorai.006G049400, Gorai.006G050300, Gorai.006G051300, Gorai.006G052600, Gorai.006G054100, Gorai.006G056400, Gorai.006G058000, Gorai.006G058500, Gorai.006G061300, Gorai.006G061500, Gorai.006G063700, Gorai.006G065800, Gorai.006G067600, Gorai.006G068000, Gorai.006G069300, Gorai.006G069400, Gorai.006G069900, Gorai.006G070000, Gorai.006G071500, Gorai.006G071600, Gorai.006G073400, Gorai.006G074300,
Gorai.006G074500, Gorai.006G075500, Gorai.006G084400, Gorai.006G085200, Gorai.006G087400, Gorai.006G087500, Gorai.006G088000, Gorai.006G088500, Gorai.006G089000, Gorai.006G089400, Gorai.006G090400, Gorai.006G097800, Gorai.006G102300, Gorai.006G102900, Gorai.006G105200, Gorai.006G105400, Gorai.006G110800, Gorai.006G111600, Gorai.006G111900, Gorai.006G112500, Gorai.006G121300, Gorai.006G121600, Gorai.006G125300, Gorai.006G127200, Gorai.006G131600,
Gorai.006G132400, Gorai.006G133700, Gorai.006G134800, Gorai.006G138500, Gorai.006G138600, Gorai.006G139400, Gorai.006G142100, Gorai.006G147500, Gorai.006G147700, Gorai.006G148100, Gorai.006G149900, Gorai.006G150500, Gorai.006G153300, Gorai.006G153600, Gorai.006G154900, Gorai.006G155100, Gorai.006G155600, Gorai.006G156900, Gorai.006G158300, Gorai.006G158400, Gorai.006G161400, Gorai.006G162400, Gorai.006G163100, Gorai.006G163400, Gorai.006G163700,
Gorai.006G164100, Gorai.006G165100, Gorai.006G165700, Gorai.006G166600, Gorai.006G167600, Gorai.006G167900, Gorai.006G169100, Gorai.006G172500, Gorai.006G173600, Gorai.006G174100, Gorai.006G175500, Gorai.006G177000, Gorai.006G178800, Gorai.006G179200, Gorai.006G179800, Gorai.006G182700, Gorai.006G183100, Gorai.006G183800, Gorai.006G185300, Gorai.006G185900, Gorai.006G186700, Gorai.006G188900, Gorai.006G190400, Gorai.006G190800, Gorai.006G190900,
Gorai.006G191700, Gorai.006G191900, Gorai.006G192100, Gorai.006G192900, Gorai.006G194500, Gorai.006G196100, Gorai.006G196300, Gorai.006G197000, Gorai.006G198500, Gorai.006G199600, Gorai.006G200300, Gorai.006G203100, Gorai.006G204400, Gorai.006G205500, Gorai.006G209900, Gorai.006G210300, Gorai.006G213200, Gorai.006G217200, Gorai.006G221000, Gorai.006G222500, Gorai.006G226800, Gorai.006G232900, Gorai.006G233100, Gorai.006G234700, Gorai.006G235300,
Gorai.006G239200, Gorai.006G241800, Gorai.006G243000, Gorai.006G247100, Gorai.006G247800, Gorai.006G250500, Gorai.006G250600, Gorai.006G250800, Gorai.006G250900, Gorai.006G253500, Gorai.006G253700, Gorai.006G257200, Gorai.006G257800, Gorai.006G263800, Gorai.006G264800, Gorai.006G265200, Gorai.006G266300, Gorai.006G268000, Gorai.006G272300, Gorai.006G274500, Gorai.007G007100, Gorai.007G007300, Gorai.007G009200, Gorai.007G017100, Gorai.007G029100,
Gorai.007G030100, Gorai.007G030700, Gorai.007G031600, Gorai.007G032600, Gorai.007G033900, Gorai.007G036800, Gorai.007G039200, Gorai.007G039800, Gorai.007G040200, Gorai.007G044300, Gorai.007G044600, Gorai.007G044900, Gorai.007G046000, Gorai.007G048100, Gorai.007G048800, Gorai.007G050700, Gorai.007G052700, Gorai.007G054700, Gorai.007G055900, Gorai.007G056900, Gorai.007G059700, Gorai.007G061200, Gorai.007G062500, Gorai.007G063200, Gorai.007G064300,
Gorai.007G068000, Gorai.007G068600, Gorai.007G068800, Gorai.007G069100, Gorai.007G069800, Gorai.007G078000, Gorai.007G079000, Gorai.007G082000, Gorai.007G084300, Gorai.007G084600, Gorai.007G085300, Gorai.007G085400, Gorai.007G085800, Gorai.007G086700, Gorai.007G088300, Gorai.007G088400, Gorai.007G088800, Gorai.007G090300, Gorai.007G091400, Gorai.007G091800, Gorai.007G091900, Gorai.007G092400, Gorai.007G094200, Gorai.007G094900, Gorai.007G095300,
Gorai.007G095400, Gorai.007G099000, Gorai.007G103100, Gorai.007G106300, Gorai.007G106800, Gorai.007G107400, Gorai.007G111000, Gorai.007G111800, Gorai.007G112500, Gorai.007G113000, Gorai.007G113100, Gorai.007G113900, Gorai.007G114500, Gorai.007G114800, Gorai.007G116400, Gorai.007G122300, Gorai.007G123400, Gorai.007G123700, Gorai.007G125300, Gorai.007G128800, Gorai.007G129100, Gorai.007G129700, Gorai.007G131500, Gorai.007G132700, Gorai.007G133500,
Gorai.007G138100, Gorai.007G139400, Gorai.007G141700, Gorai.007G142700, Gorai.007G146800, Gorai.007G147200, Gorai.007G147600, Gorai.007G148500, Gorai.007G148900, Gorai.007G150400, Gorai.007G150900, Gorai.007G151000, Gorai.007G151800, Gorai.007G152700, Gorai.007G154200, Gorai.007G157900, Gorai.007G158100, Gorai.007G158900, Gorai.007G159300, Gorai.007G159900, Gorai.007G161000, Gorai.007G161500, Gorai.007G163400, Gorai.007G163700, Gorai.007G164300,
Gorai.007G164600, Gorai.007G165800, Gorai.007G166100, Gorai.007G168500, Gorai.007G168600, Gorai.007G170300, Gorai.007G170700, Gorai.007G172300, Gorai.007G174500, Gorai.007G175600, Gorai.007G180600, Gorai.007G181500, Gorai.007G181800, Gorai.007G182000, Gorai.007G182200, Gorai.007G187900, Gorai.007G189800, Gorai.007G190900, Gorai.007G191400, Gorai.007G192500, Gorai.007G192800, Gorai.007G196500, Gorai.007G197500, Gorai.007G200600, Gorai.007G202200,
Gorai.007G202900, Gorai.007G203000, Gorai.007G203400, Gorai.007G204200, Gorai.007G204400, Gorai.007G205200, Gorai.007G209000, Gorai.007G210300, Gorai.007G210800, Gorai.007G216200, Gorai.007G216300, Gorai.007G219200, Gorai.007G219500, Gorai.007G220200, Gorai.007G222900, Gorai.007G224300, Gorai.007G232700, Gorai.007G233400, Gorai.007G233500, Gorai.007G236500, Gorai.007G238100, Gorai.007G240600, Gorai.007G243300, Gorai.007G247200, Gorai.007G247300,
Gorai.007G247500, Gorai.007G248600, Gorai.007G250500, Gorai.007G251500, Gorai.007G251900, Gorai.007G253400, Gorai.007G258500, Gorai.007G260200, Gorai.007G260300, Gorai.007G262000, Gorai.007G263500, Gorai.007G263600, Gorai.007G267700, Gorai.007G268700, Gorai.007G271400, Gorai.007G279800, Gorai.007G284600, Gorai.007G289000, Gorai.007G289100, Gorai.007G291400, Gorai.007G292500, Gorai.007G293500, Gorai.007G300600, Gorai.007G302200, Gorai.007G303300,
Gorai.007G303900, Gorai.007G305800, Gorai.007G306800, Gorai.007G309000, Gorai.007G309500, Gorai.007G311000, Gorai.007G313800, Gorai.007G316700, Gorai.007G319000, Gorai.007G321700, Gorai.007G322000, Gorai.007G324100, Gorai.007G328700, Gorai.007G329200, Gorai.007G330900, Gorai.007G335200, Gorai.007G335400, Gorai.007G338600, Gorai.007G341500, Gorai.007G346100, Gorai.007G352400, Gorai.007G353800, Gorai.007G357100, Gorai.007G359000, Gorai.007G359300

Regulon: Gorai.011G086900 targets
